L-arginine biosynthesis in Bradyrhizobium ivorense

Class: Amino-acid biosynthesis. Proteins placed by automatic annotation (unreviewed entries).

Sub-pathway: N(2)-acetyl-L-ornithine from L-glutamate
Step 1 of 4: amino-acid N-acetyltransferase (EC 2.3.1.1); glutamate N-acetyltransferase (EC 2.3.1.35). Genes: argJ (CI1B_85040, A0A508U2I9)
  L-glutamate + acetyl-CoA = N-acetyl-L-glutamate + CoA + H(+) [RHEA:24292]
  N(2)-acetyl-L-ornithine + L-glutamate = N-acetyl-L-glutamate + L-ornithine [RHEA:15349]
Step 2 of 4: acetylglutamate kinase (EC 2.7.2.8). Genes: argB (CI1B_19140, A0A508SYZ8)
  N-acetyl-L-glutamate + ATP = N-acetyl-L-glutamyl 5-phosphate + ADP [RHEA:14629]
Step 3 of 4: N-acetyl-gamma-glutamyl-phosphate reductase (EC 1.2.1.38). Genes: argC (CI1B_55260, A0A508TK77)
  N-acetyl-L-glutamate 5-semialdehyde + phosphate + NADP(+) = N-acetyl-L-glutamyl 5-phosphate + NADPH + H(+) [RHEA:21588]
Step 4 of 4: acetylornithine transaminase (EC 2.6.1.11). Genes: aruC (CI1B_15580, A0A508SX57), argD (CI1B_53720, A0A508TJS0)
  N(2)-acetyl-L-ornithine + 2-oxoglutarate = N-acetyl-L-glutamate 5-semialdehyde + L-glutamate [RHEA:18049]

Sub-pathway: carbamoyl phosphate from bicarbonate
Step 1 of 1: carbamoyl-phosphate synthase (glutamine-hydrolyzing) (EC 6.3.5.5). Genes: carA (CI1B_24560, A0A508T0U2)
  hydrogencarbonate + L-glutamine + 2 ATP + H2O = carbamoyl phosphate + L-glutamate + 2 ADP + phosphate + 2 H(+) [RHEA:18633]
  L-glutamine + H2O = L-glutamate + NH4(+) [RHEA:15889]
Step 1 of 1: carbamoyl-phosphate synthase (glutamine-hydrolyzing) (EC 6.3.5.5); carbamoyl-phosphate synthase (ammonia) (EC 6.3.4.16). Genes: carB (CI1B_24620, A0A508T7F6)
  hydrogencarbonate + L-glutamine + 2 ATP + H2O = carbamoyl phosphate + L-glutamate + 2 ADP + phosphate + 2 H(+) [RHEA:18633]
  hydrogencarbonate + NH4(+) + 2 ATP = carbamoyl phosphate + 2 ADP + phosphate + 2 H(+) [RHEA:18029]

Sub-pathway: L-arginine from L-ornithine and carbamoyl phosphate
Step 2 of 3: argininosuccinate synthase (EC 6.3.4.5). Genes: argG (CI1B_05770, A0A508SRY8)
  L-citrulline + L-aspartate + ATP = 2-(N(omega)-L-arginino)succinate + AMP + diphosphate + H(+) [RHEA:10932]
Step 3 of 3: argininosuccinate lyase (EC 4.3.2.1). Genes: argH (CI1B_13890, A0A508SW24)
  2-(N(omega)-L-arginino)succinate = fumarate + L-arginine [RHEA:24020]
